Organism: Cellulomonas persica. Proteins placed by automatic annotation (unreviewed entries).

Other members. Genes: CPE01_04730 (A0A510UU80)

Pathway: phytoene biosynthesis (carotenoid biosynthesis) in Cellulomonas persica.
